Lipoprotein biosynthesis (signal peptide cleavage) in Dissulfurispira thermophila

Class: Protein modification. Proteins placed by automatic annotation (unreviewed entries).

Other members. Genes: lspA (JZK55_07060, A0A7G1GZH4)
